A KEGG organism pathway
Organism: Brevundimonas vitis (Prokaryotes > Bacteria > Alphaproteobacteria > Brevundimonas)
Derived from the reference map by orthology, which does not show that the pathway is active here.

Reactions
L-Asparaginyl-tRNA(Asn) => L-Aspartyl-tRNA(Asn). L-Asparaginyl-tRNA(Asn) + L-Glutamate + Orthophosphate + ADP <=> L-Aspartyl-tRNA(Asn) + L-Glutamine + ATP + H2O (R04212, EC 6.3.5.6). Catalysed by aspartyl-tRNA(Asn)/glutamyl-tRNA(Gln) amidotransferase subunit A: gatA (JIP62_03675); aspartyl-tRNA(Asn)/glutamyl-tRNA(Gln) amidotransferase subunit B: gatB (JIP62_03665); aspartyl-tRNA(Asn)/glutamyl-tRNA(Gln) amidotransferase subunit C: gatC (JIP62_03680).
Glutaminyl-tRNA => L-Glutamyl-tRNA(Gln). Glutaminyl-tRNA + L-Glutamate + Orthophosphate + ADP <=> L-Glutamyl-tRNA(Gln) + L-Glutamine + ATP + H2O (R03905, EC 6.3.5.7). Catalysed by aspartyl-tRNA(Asn)/glutamyl-tRNA(Gln) amidotransferase subunit A: gatA; aspartyl-tRNA(Asn)/glutamyl-tRNA(Gln) amidotransferase subunit B: gatB; aspartyl-tRNA(Asn)/glutamyl-tRNA(Gln) amidotransferase subunit C: gatC.
L-Glutamate => L-Glutamyl-tRNA(Glu). tRNA(Glu) + L-Glutamate + ATP <=> L-Glutamyl-tRNA(Glu) + Diphosphate + AMP (R05578, EC 6.1.1.17). Catalysed by glutamyl-tRNA synthetase: JIP62_02395, JIP62_14795.

Other genes on the map
JIP62_07650: tRNA-Ala [K14218]
JIP62_10220: tRNA-Ala [K14218]
JIP62_11540: tRNA-Ala [K14218]
JIP62_13350: tRNA-Ala [K14218]
JIP62_02990: tRNA-Arg [K14219]
JIP62_07715: tRNA-Arg [K14219]
JIP62_09590: tRNA-Arg [K14219]
JIP62_11055: tRNA-Arg [K14219]
JIP62_14815: tRNA-Asn [K14220]
JIP62_01350: tRNA-Asp [K14221]
JIP62_14825: tRNA-Cys [K14222]
JIP62_03865: tRNA-Gln [K14223]
JIP62_03025: tRNA-Glu [K14224]
JIP62_06580: tRNA-Gly [K14225]
JIP62_09990: tRNA-Gly [K14225]
JIP62_14225: tRNA-Gly [K14225]
JIP62_02660: tRNA-His [K14226]
JIP62_07655: tRNA-Ile [K14227]
JIP62_13345: tRNA-Ile [K14227]
JIP62_01855: tRNA-Leu [K14228]
JIP62_07605: tRNA-Leu [K14228]
JIP62_09870: tRNA-Leu [K14228]
JIP62_13815: tRNA-Leu [K14228]
JIP62_14115: tRNA-Leu [K14228]
JIP62_00635: tRNA-Lys [K14229]
JIP62_04300: tRNA-Lys [K14229]
JIP62_01125: tRNA-Ile [K14230]
JIP62_07140: tRNA-Met [K14230]
JIP62_07635: tRNA-Met [K14230]
JIP62_13365: tRNA-Met [K14230]
JIP62_02685: tRNA-Phe [K14231]
JIP62_01795: tRNA-Pro [K14232]
JIP62_03005: tRNA-Pro [K14232]
JIP62_03870: tRNA-Pro [K14232]
JIP62_00355: tRNA-Ser [K14233]
JIP62_01930: tRNA-Ser [K14233]
JIP62_02140: tRNA-Ser [K14233]
JIP62_03185: tRNA-Ser [K14233]
JIP62_03610: tRNA-Thr [K14234]
JIP62_03950: tRNA-Thr [K14234]
JIP62_10205: tRNA-Thr [K14234]
JIP62_00470: tRNA-Trp [K14235]
JIP62_14220: tRNA-Tyr [K14236]
JIP62_00535: tRNA-Val [K14237]
JIP62_01825: tRNA-Val [K14237]
JIP62_12595: tRNA-Val [K14237]

This pathway is Aminoacyl-tRNA biosynthesis - Brevundimonas vitis.
KEGG pathway bvit00970
Class: Genetic Information Processing > Translation
